Propanoate metabolism in Sulfurihydrogenibium sp. (strain YO3AOP1)
Subsystem of Path2Models BMID000000141332, a genome-scale metabolic model of Sulfurihydrogenibium sp. (strain YO3AOP1). It holds 7 reactions and 13 genes.
The model assigns no subsystems; reactions are grouped by the KEGG pathway of their KEGG reaction, so a group may be only a fragment of its pathway. Arrows are two-way because the pipeline did not curate directions.

1. Acetyl-CoA:carbon-dioxide ligase (ADP-forming), EC 6.4.1.2
   H(+) + malonyl-CoA(5-) + ADP + phosphate <=> acetyl-CoA(4-) + ATP + bicarbonate  (intracellular)
   Genes: SYO3AOP1_1062 or SYO3AOP1_1151 or SYO3AOP1_1451 or SYO3AOP1_1742
   KEGG R00742

2. (2S,3R)-3-Hydroxybutane-1,2,3-tricarboxylate hydro-lyase, EC 4.2.1.99
   (2S,3R)-3-hydroxybutane-1,2,3-tricarboxylate <=> (Z)-but-2-ene-1,2,3-tricarboxylate + H2O  (intracellular)
   Genes: SYO3AOP1_1305 or MetaCyc_GI6I_1353_MONOMER
   KEGG R04425

3. Propionyladenylate:CoA propionyltransferase, EC 6.2.1.1, 6.2.1.17
   H(+) + AMP + propionyl-CoA(4-) <=> CoA + propanoyl-AMP(1-)  (intracellular)
   Genes: SYO3AOP1_1587
   KEGG R00926

4. ATP:propanoate adenylyltransferase, EC 2.8.3.1, 6.2.1.1, 6.2.1.17
   H(+) + ATP + propionate <=> diphosphate(3-) + propanoyl-AMP(1-)  (intracellular)
   Genes: SYO3AOP1_1587
   KEGG R01354

5. 2-oxobutanoate:ferredoxin 2-oxidoreductase (CoA-propanoylating), EC 1.2.7.1, 1.2.7.2
   2 H(+) + CO(2) + 2 reduced ferredoxin + propionyl-CoA(4-) <=> CoA + 2-oxobutanoate + 2 oxidized ferredoxin  (intracellular)
   Genes: SYO3AOP1_0612 or SYO3AOP1_0613 or SYO3AOP1_0614 or SYO3AOP1_0615
   KEGG R01199

6. Succinate:CoA ligase (ADP-forming), EC 6.2.1.4, 6.2.1.5
   ADP + phosphate + succinyl-CoA(5-) <=> CoA + succinate(2-) + ATP  (intracellular)
   Genes: SYO3AOP1_0619 or SYO3AOP1_0620
   KEGG R00405

7. Succinate:CoA ligase (GDP-forming), EC 6.2.1.4
   H(+) + CoA + succinate(2-) + GTP <=> GDP(2-) + phosphate + succinyl-CoA(5-)  (intracellular)
   Genes: SYO3AOP1_0619 or SYO3AOP1_0620
   KEGG R00432